Gut microbiome atlas model msp_0119: D-Arginine and D-ornithine metabolism
Organism: unclassified Acidaminococcaceae (metagenomic species pangenome msp_0119)
3 reactions.
The model file names no subsystems; reactions are grouped by the subsystem or pathway that their identifiers have in BiGG, VMH, KEGG or MetaCyc, so a group may be only a fragment of its pathway.

1. D-threo-2,4-diaminopentanoate:NADP+ oxidoreductase(phosphorylating), EC 1.2.1.12, 1.4.1.12
   H2O + NADP + 2,4-Diaminopentanoate ⇌ NADPH + NH3 + H+ + 2-Amino-4-oxopentanoate  (cytosol)

2. D-Ornithine:2-oxoglutarate aminotransferase, EC 2.6.1.21
   D-Ornithine + 2-Oxo acid ⇌ H+ + 2-Oxo-5-aminovalerate + D-Amino acid  (cytosol)

3. D-Arginine:2-oxoglutarate aminotransferase, EC 2.6.1.21
   D-Arginine + 2-Oxo acid ⇌ H+ + 2-Oxo-5-guanidinopentanoate + D-Amino acid  (cytosol)